RNA processing > pre-mRNA splicing > spliceosome-associated non-snRNP factor activities > splicing factor (NSR)
Aquilegia oxysepala, MapMan bin assignment (PLAZA 5.0)

Identifier: 16.2.6.6
Parent bin: RNA processing > pre-mRNA splicing > spliceosome-associated non-snRNP factor activities

Genes assigned to this bin (2):
- Aqoxy7G00036
- Aqoxy7G04005
